Organism: Desulfoluna butyratoxydans. Proteins placed by automatic annotation (unreviewed entries).

Sub-pathway: L-valine from pyruvate
Step 1 of 4: acetolactate synthase (EC 2.2.1.6). Genes: MSL71_29820 (A0A4U8YMP1), MSL71_29810 (A0A4U8YNV6), MSL71_31790 (A0A4U8YP25), MSL71_31800 (A0A4U8YUF4)
  2 pyruvate + H(+) = (2S)-2-acetolactate + CO2 [RHEA:25249]
Step 2 of 4: ketol-acid reductoisomerase (NADP(+)) (EC 1.1.1.86); ketol-acid reductoisomerase [NAD(P)(+)] (EC 1.1.1.383). Genes: ilvC (MSL71_31830, A0A4U8YN68)
  (2R)-2,3-dihydroxy-3-methylbutanoate + NADP(+) = (2S)-2-acetolactate + NADPH + H(+) [RHEA:22068]
  (2R,3R)-2,3-dihydroxy-3-methylpentanoate + NADP(+) = (S)-2-ethyl-2-hydroxy-3-oxobutanoate + NADPH + H(+) [RHEA:13493]
Step 3 of 4: dihydroxy-acid dehydratase (EC 4.2.1.9). Genes: ilvD (MSL71_31780, A0A4U8YNY3)
  (2R)-2,3-dihydroxy-3-methylbutanoate = 3-methyl-2-oxobutanoate + H2O [RHEA:24809]
  (2R,3R)-2,3-dihydroxy-3-methylpentanoate = (S)-3-methyl-2-oxopentanoate + H2O [RHEA:27694]
Step 4 of 4: branched-chain-amino-acid transaminase (EC 2.6.1.42). Genes: ilvE (MSL71_47020, A0A4U8YST3)
  L-isoleucine + 2-oxoglutarate = (S)-3-methyl-2-oxopentanoate + L-glutamate [RHEA:24801]
  L-valine + 2-oxoglutarate = 3-methyl-2-oxobutanoate + L-glutamate [RHEA:24813]
  L-leucine + 2-oxoglutarate = 4-methyl-2-oxopentanoate + L-glutamate [RHEA:18321]
Step 4 of 4: branched-chain-amino-acid transaminase (EC 2.6.1.42). Genes: MSL71_25220 (A0A4U8YLL1)
  L-valine + 2-oxoglutarate = 3-methyl-2-oxobutanoate + L-glutamate [RHEA:24813]
  L-leucine + 2-oxoglutarate = 4-methyl-2-oxopentanoate + L-glutamate [RHEA:18321]
  L-isoleucine + 2-oxoglutarate = (S)-3-methyl-2-oxopentanoate + L-glutamate [RHEA:24801]

Pathway: L-valine biosynthesis (amino-acid biosynthesis) in Desulfoluna butyratoxydans.
